Biotin biosynthesis in Mesorhizobium tianshanense

Class: Cofactor biosynthesis. Proteins placed by automatic annotation (unreviewed entries).

Sub-pathway: 7,8-diaminononanoate from 8-amino-7-oxononanoate (SAM route)
Step 1 of 1: adenosylmethionine--8-amino-7-oxononanoate transaminase (EC 2.6.1.62). Genes: bioA (IQ26_06575, A0A562MSD1)
  (8S)-8-amino-7-oxononanoate + S-adenosyl-L-methionine = S-adenosyl-4-methylsulfanyl-2-oxobutanoate + (7R,8S)-7,8-diammoniononanoate [RHEA:16861]

Sub-pathway: biotin from 7,8-diaminononanoate
Step 1 of 2: dethiobiotin synthase (EC 6.3.3.3). Genes: bioD (IQ26_06574, A0A562MTB8)
  (7R,8S)-7,8-diammoniononanoate + CO2 + ATP = (4R,5S)-dethiobiotin + ADP + phosphate + 3 H(+) [RHEA:15805]
  (7R,8S)-8-amino-7-(carboxyamino)nonanoate + ATP = (4R,5S)-dethiobiotin + ADP + phosphate + H(+) [RHEA:63684]
Step 2 of 2: biotin synthase (EC 2.8.1.6). Genes: bioB (IQ26_06572, A0A562MSJ5)
  (4R,5S)-dethiobiotin + (sulfur carrier)-SH + 2 reduced [2Fe-2S]-[ferredoxin] + 2 S-adenosyl-L-methionine = (sulfur carrier)-H + biotin + 2 5'-deoxyadenosine + 2 L-methionine + 2 oxidized [2Fe-2S]-[ferredoxin] [RHEA:22060]

Not placed at a step:
Member. Genes: bioZ (IQ26_06576, A0A562MSD8)
  malonyl-[ACP] + an acyl-CoA + H(+) = a 3-oxoacyl-[ACP] + CO2 + CoA [RHEA:44448]
  glutaryl-CoA + malonyl-[ACP] + H(+) = 3-oxo-6-carboxyhexanoyl-[ACP] + CO2 + CoA [RHEA:67904]
